A KEGG organism pathway
Organism: Mycolicibacterium alvei (Prokaryotes > Bacteria > Actinomycetota > Mycolicibacterium)
The steps and any description are KEGG's general ones. This genome's genes are matched to them by orthology.
Only part of this genome's gene assignments is listed here.

## Reactions
di-trans,poly-cis-Undecaprenyl diphosphate => di-trans,poly-cis-Undecaprenyl phosphate. di-trans,poly-cis-Undecaprenyl diphosphate + H2O <=> di-trans,poly-cis-Undecaprenyl phosphate + Orthophosphate (R05627, EC 3.6.1.27). Catalysed by undecaprenyl-diphosphatase: uppP (MALV_03570).
UDP-N-acetyl-D-glucosamine + di-trans,poly-cis-Undecaprenyl phosphate => N-Acetyl-alpha-D-glucosaminyl-diphospho-ditrans,octacis-undecaprenol. UDP-N-acetyl-D-glucosamine + di-trans,poly-cis-Undecaprenyl phosphate <=> N-Acetyl-alpha-D-glucosaminyl-diphospho-ditrans,octacis-undecaprenol + UMP (R12859, EC 2.7.8.33). Catalysed by UDP-GlcNAc:undecaprenyl-phosphate/decaprenyl-phosphate GlcNAc-1-phosphate transferase: wecA (MALV_51010).

This pathway is Teichoic acid biosynthesis - Mycolicibacterium alvei.
KEGG pathway malv00552
Class: Metabolism > Glycan biosynthesis and metabolism
